Methylglyoxal degradation in Roseovarius nubinhibens ISM

Class: Secondary metabolite metabolism. Proteins placed by automatic annotation (unreviewed entries).

Sub-pathway: (R)-lactate from methylglyoxal
Step 2 of 2: hydroxyacylglutathione hydrolase (EC 3.1.2.6). Genes: gloB (ISM_11705, A3SRM8)
  an S-(2-hydroxyacyl)glutathione + H2O = a 2-hydroxy carboxylate + glutathione + H(+) [RHEA:21864]
